Organism: Micromonospora arida. Proteins placed by automatic annotation (unreviewed entries).

Member: phenylacetate--CoA ligase (EC 6.2.1.30). Genes: paaF (DLJ58_04375, A0A3N9XJU3)
  2-phenylacetate + ATP + CoA = phenylacetyl-CoA + AMP + diphosphate [RHEA:20956]

Pathway: phenylacetate degradation (aromatic compound metabolism) in Micromonospora arida.
